Organism: Helianthus annuus
Source: MapMan bin assignment (PLAZA 5.0)

Alpha-class (40):
HanXRQChr01g0009521, HanXRQChr01g0024881, HanXRQChr04g0114001, HanXRQChr05g0134961, HanXRQChr06g0165191, HanXRQChr06g0178721, HanXRQChr07g0201381, HanXRQChr07g0203691, HanXRQChr08g0210821, HanXRQChr08g0220891, HanXRQChr08g0227911, HanXRQChr08g0236981, HanXRQChr09g0262011, HanXRQChr09g0264741, HanXRQChr09g0270611, HanXRQChr10g0286571, HanXRQChr11g0322221, HanXRQChr11g0325311, HanXRQChr12g0366791, HanXRQChr12g0369581, HanXRQChr12g0378631, HanXRQChr12g0378641, HanXRQChr12g0378651, HanXRQChr12g0378661, HanXRQChr12g0378671,
HanXRQChr12g0378681, HanXRQChr13g0386941, HanXRQChr13g0414031, HanXRQChr13g0415791, HanXRQChr13g0415821, HanXRQChr14g0429611, HanXRQChr14g0437951, HanXRQChr14g0443481, HanXRQChr14g0460101, HanXRQChr15g0463181, HanXRQChr15g0486391, HanXRQChr16g0500671, HanXRQChr16g0503111, HanXRQChr16g0503121, HanXRQChr17g0570851

Alpha-like-class (2):
HanXRQChr17g0543761, HanXRQChr17g0559441

Beta-class (1):
HanXRQChr17g0553561

Beta-like-class (3):
HanXRQChr03g0074761, HanXRQChr11g0332781, HanXRQChr17g0535741

MapMan bin: Cell wall organisation > cell wall proteins > expansin activities
Identifier: 21.4.2
Parent bin: Cell wall organisation > cell wall proteins
Child terms with annotated genes: Cell wall organisation > cell wall proteins > expansin activities > alpha-class expansin (40); Cell wall organisation > cell wall proteins > expansin activities > alpha-like-class expansin (2); Cell wall organisation > cell wall proteins > expansin activities > beta-class expansin (1); Cell wall organisation > cell wall proteins > expansin activities > beta-like-class expansin (3)
